SLC47A2
Organism: Homo sapiens
Evidence: text mining, prediction, high-throughput screens or automatic expansion of pathway diagrams; not curated as such by hand
Identifier: Q86VL8
Protein name: Multidrug and toxin extrusion protein 2

Text-mined or predicted regulation:
- Transcription factors without a cited paper, each regulates transcription of SLC47A2: CEBPA [ARACNe-GTEx, PAZAR, DoRothEA confidence D]; CTCF, FOXA1, HNF4A, STAT1, TFAP2C [PAZAR, DoRothEA confidence D]; ESR1 [ENCODE-proximal, PAZAR, DoRothEA confidence D]

Intercellular roles and location: plasma membrane, receptor, transmembrane